Energy Metabolism in Desulfuromonas soudanensis WTL
Subsystem of EMBL GEMs Desulfuromonas soudanensis WTL, a genome-scale metabolic model of Desulfuromonas soudanensis WTL. It holds 15 reactions and 28 genes.
The model file names no subsystems; reactions are grouped by the subsystem or pathway that their identifiers have in BiGG, VMH, KEGG or MetaCyc, so a group may be only a fragment of its pathway.

1. Electrode Cytochrome interaction - Anode (Electrons Out)
   Anode (oxidized) + Outer Membrane Cytochrome c reduced (high potential) => Anode (reduced) + Outer Membrane Cytochrome c type oxidized (high potential)  (extracellular space)
   Genes: WP_053549657.1 or WP_053549676.1 or WP_096335421.1

2. Quinon:iron(III) oxidoreductase
   2 Fe3+ [extracellular space] + Ubiquinol [cytosol] => 2 Fe2+ [extracellular space] + 2 H+ [extracellular space] + Ubiquinone [cytosol]

3. Flavodoxin : nadp reductase
   2 Flavodoxin reduced + H+ + NADH + 2 NADP+ <=> 2 Flavodoxin semi oxidized + NAD+ + 2 NADPH  (cytosol)
   Genes: WP_053552088.1 and WP_053552089.1

4. Ferredoxin : nadp reductase
   H+ + NADH + 2 NADP+ + Ferredoxin (reduced form 4:2) => NAD+ + 2 NADPH + Ferredoxin (oxidized form 4:2)  (cytosol)
   Genes: WP_053552088.1 and WP_053552089.1

5. NAD:FAD oxidoreductase
   FADH2 + 2 NAD+ + Ferredoxin (reduced form 4:2) <=> FAD + 2 NADH + Ferredoxin (oxidized form 4:2)  (cytosol)
   Genes: WP_053550835.1 and WP_053550836.1

6. NADH dehydrogenase
   3 H+ [cytosol] + NADH [cytosol] + Ubiquinone [cytosol] => NAD+ [cytosol] + 2 H+ [extracellular space] + Ubiquinol [cytosol]
   Genes: WP_053549223.1

7. Succinate dehydrogenase cytochrome b
   FADH2 + Ubiquinone => FAD + Ubiquinol  (cytosol)
   Genes: WP_053550505.1

8. Cytochrome-c oxidase (2 protons translocated) periplasm, EC 1.9.3.1
   4 H+ [cytosol] + 0.5 O2 [cytosol] + 2 Ferrocytochrome C [cytosol] => H2O [cytosol] + 2 H+ [periplasm] + 2 Ferricytochrome c [cytosol]
   Genes: WP_053549941.1 and WP_053549942.1 and WP_053549943.1 and WP_053549944.1

9. Cytochrome b Cytochrome c electron transfer
   Ferrocytochrome c C42H53FeN8O6S2 + Ferricytochrome c <=> Ferricytochrome b + Ferrocytochrome C  (cytosol)
   Genes: WP_053551310.1

10. Cytochrome b Menaquinone oxidoreductase
   Menaquinol 8 [cytosol] + 2 Ferricytochrome b [cytosol] => Menaquinone 8 [cytosol] + 2 H+ [periplasm] + 2 Ferrocytochrome c C42H53FeN8O6S2 [cytosol]
   Genes: WP_053550186.1

11. Menaquinone:FAD oxidoreductase
   FADH2 + Menaquinone 8 => FAD + Menaquinol 8  (cytosol)
   Genes: WP_053549333.1 and WP_053550835.1 and WP_053550836.1

12. Menaquinone cytochrome oxidoreductase (periplasmic) 3 proton translocated / 2e-
   H+ [cytosol] + Menaquinol 8 [cytosol] + 2 Ferricytochrome c [cytosol] => Menaquinone 8 [cytosol] + 3 H+ [periplasm] + 2 Ferrocytochrome C [cytosol]
   Genes: (WP_053551220.1 and WP_053551221.1) or (WP_053551223.1 and WP_053551224.1 and WP_053552376.1)

13. Formate Dehydrogenase (menaquinone-8) (periplasm) 2 protons, EC 1.2.2.1
   3 H+ [cytosol] + Menaquinone 8 [cytosol] + Formate [periplasm] => Menaquinol 8 [cytosol] + CO2 [periplasm] + 2 H+ [periplasm]
   Genes: WP_053550031.1 and WP_053550032.1 and WP_082351030.1 and WP_082351083.1

14. Rubredoxin oxidoreductase
   NADH + 2 Rubredoxin oxidized => H+ + NAD+ + 2 Rubredoxin reduced  (cytosol)
   Genes: (WP_053551761.1 and WP_082351075.1) or (WP_053551761.1 and WP_082351320.1)

15. Rubredoxin oxygen reductase
   4 H+ + O2 + 4 Rubredoxin reduced => 2 H2O + 4 Rubredoxin oxidized  (cytosol)

Genes: WP_053549941.1, WP_053549942.1, WP_053549943.1, WP_053549944.1, WP_053551310.1, WP_053550186.1, WP_053551220.1, WP_053551221.1, WP_053551223.1, WP_053551224.1, WP_053552376.1, WP_053549657.1, WP_053549676.1, WP_096335421.1, WP_053549333.1, WP_053550835.1, WP_053550836.1, WP_053550031.1, WP_053550032.1, WP_082351030.1, WP_082351083.1, WP_053552088.1, WP_053552089.1, WP_053549223.1, WP_053551761.1, WP_082351075.1, WP_082351320.1, WP_053550505.1